# Cell division > meiotic recombination > meiotic crossover > class II interference-insensitive crossover pathway > MUS81-independent pathway

Organism: Oryza sativa Japonica Group
Source: MapMan bin assignment (MapMan store resource 541)

Cell division > meiotic recombination > meiotic crossover > class II interference-insensitive crossover pathway > MUS81-independent pathway > endonuclease (FAN1) (1):
- LOC4340269 (fanconi-associated nuclease 1 homolog)

Cell division > meiotic recombination > meiotic crossover > class II interference-insensitive crossover pathway > MUS81-independent pathway > meiotic crossover formation factor (FANCD2) (1):
- LOC4342426 (uncharacterized LOC4342426)

Cell division > meiotic recombination > meiotic crossover > class II interference-insensitive crossover pathway > MUS81-independent pathway > crosslink repair helicase (HRQ1) (2):
LOC4328050, LOC9271765

Identifier: 13.3.5.2.2
Parent bin: Cell division > meiotic recombination > meiotic crossover > class II interference-insensitive crossover pathway
Child terms with annotated genes: Cell division > meiotic recombination > meiotic crossover > class II interference-insensitive crossover pathway > MUS81-independent pathway > endonuclease (FAN1) (1); Cell division > meiotic recombination > meiotic crossover > class II interference-insensitive crossover pathway > MUS81-independent pathway > meiotic crossover formation factor (FANCD2) (1); Cell division > meiotic recombination > meiotic crossover > class II interference-insensitive crossover pathway > MUS81-independent pathway > crosslink repair helicase (HRQ1) (2)
